# Pentose and glucuronate interconversions - Ursus maritimus (polar bear)
KEGG pathway umr00040
Organism: Ursus maritimus (polar bear) (Eukaryotes > Animals > Mammals > Carnivora)
Genes are placed on KEGG's reference pathway by orthology. The organism may not use every step.
Class: Metabolism > Carbohydrate metabolism

Glucuronate pathway (uronate pathway) (module M00014, complete in this genome)
Step 1: UDP-glucose <=> UDP-glucuronate. UDP-glucose + H2O + 2 NAD+ <=> UDP-glucuronate + 2 NADH + 2 H+ (R00286, EC 1.1.1.22). Catalysed by UDPglucose 6-dehydrogenase: UGDH (103672682).
Step 2: UDP-glucuronate <=> beta-D-Glucuronoside. UDP-glucuronate + ROH <=> UDP + beta-D-Glucuronoside (R01383, EC 2.4.1.17). Catalysed by glucuronosyltransferase: UGT2B4 (103656298), 103656322, 103656324, 103662655, 103679183.
Step 3: beta-D-Glucuronoside => D-Glucuronate. H2O + beta-D-Glucuronoside <=> D-Glucuronate + Alcohol (R01478, EC 3.2.1.31). Catalysed by beta-glucuronidase: GUSB (103670241); klotho: KL (103664359).
Step 4: D-Glucuronate <=> L-Gulonate. L-Gulonate + NADP+ <=> D-Glucuronate + NADPH + H+ (R01481, EC 1.1.1.2). Catalysed by alcohol dehydrogenase (NADP+): AKR1A1 (103670772).
Step 5: L-Gulonate <=> 3-Dehydro-L-gulonate. L-Gulonate + NAD+ <=> 3-Dehydro-L-gulonate + NADH + H+ (R02640, EC 1.1.1.45). Catalysed by L-gulonate 3-dehydrogenase: CRYL1 (103664279).
Step 6: 3-Dehydro-L-gulonate <=> L-Xylulose. Reaction R01905. No gene is listed for this step.
Step 7: L-Xylulose <=> Xylitol. Xylitol + NADP+ <=> L-Xylulose + NADPH + H+ (R01904, EC 1.1.1.10). Catalysed by L-xylulose reductase: DCXR (121104942).
Step 8: Xylitol <=> D-Xylulose. Xylitol + NAD+ <=> D-Xylulose + NADH + H+ (R01896, EC 1.1.1.14). Catalysed by L-iditol 2-dehydrogenase: SORD (103656573).
Step 9: D-Xylulose <=> D-Xylulose 5-phosphate. ATP + D-Xylulose <=> ADP + D-Xylulose 5-phosphate (R01639, EC 2.7.1.17). Catalysed by xylulokinase: XYLB (103682164).

Further reactions
D-Glucose 1-phosphate => UDP-glucose. UTP + D-Glucose 1-phosphate <=> Diphosphate + UDP-glucose (R00289, EC 2.7.7.9). Catalysed by UTP--glucose-1-phosphate uridylyltransferase: UGP2 (103671318).
Xylitol <=> D-Xylose. Xylitol + NADP+ <=> D-Xylose + NADPH + H+ (R01431, EC 1.1.1.21). Catalysed by aldehyde reductase: AKR1B1 (103678252).
D-Xylose => D-Xylonolactone. D-Xylose + NADP+ <=> D-Xylonolactone + NADPH + H+ (R01430, EC 1.1.1.179). Catalysed by dihydrodiol dehydrogenase / D-xylose 1-dehydrogenase (NADP): DHDH (103657108).
D-Ribulose 5-phosphate <=> D-Xylulose 5-phosphate (R01529, EC 5.1.3.1). Catalysed by ribulose-phosphate 3-epimerase: RPE (103659816).
D-Ribulose <=> D-Ribulose 5-phosphate. ATP + D-Ribulose <=> ADP + D-Ribulose 5-phosphate (R01526, EC 2.7.1.47). Catalysed by D-ribulokinase: FGGY (103670860).
L-Arabitol <=> L-Arabinose. L-Arabitol + NAD+ <=> L-Arabinose + NADH + H+ (R01758, EC 1.1.1.21). Catalysed by aldehyde reductase: AKR1B1.
L-Arabitol <=> L-Arabinose. L-Arabitol + NADP+ <=> L-Arabinose + NADPH + H+ (R01759, EC 1.1.1.21). Catalysed by aldehyde reductase: AKR1B1.

Compounds on the reference map, across all species
Pyruvate; 2-Oxoglutarate; UDP-glucose; D-Glucose 1-phosphate; Glycerone phosphate; Glycerol; UDP-glucuronate; D-Xylose; D-Glucuronate; D-Ribulose 5-phosphate; 2-Dehydro-3-deoxy-D-gluconate; D-Arabinose; D-Xylulose 5-phosphate; L-Arabinose; Glycolaldehyde; D-Ribulose; D-Xylulose; L-Xylulose; D-Galacturonate; Xylitol; 2,5-Dioxopentanoate; Pectate; Ribitol; D-Lyxose; D-Xylonate; L-Ribulose; D-Mannonate; L-Arabitol; D-Tagaturonate; 3-Dehydro-L-gulonate; Pectin; CDP-ribitol; L-Gulonate; D-Altronate; D-Fructuronate; D-Ribitol 5-phosphate; L-Ribulose 5-phosphate; L-Lyxose; D-Arabitol; D-Xylonolactone; Digalacturonate; L-Glyceraldehyde; D-Xylono-1,4-lactone; beta-D-Glucuronoside; L-Xylulose 5-phosphate; 2-Dehydro-3-deoxy-D-xylonate; 5-Dehydro-4-deoxy-D-glucuronate; (4S)-4,6-Dihydroxy-2,5-dioxohexanoate; (4R,5S)-4,5,6-Trihydroxy-2,3-dioxohexanoate; D-Glucuronate 1-phosphate; L-Xylonate; L-Lyxonate; 4-(4-Deoxy-alpha-D-gluc-4-enuronosyl)-D-galacturonate; L-Xylulose 1-phosphate; 3-Dehydro-L-gulonate 6-phosphate; L-Galactonate; 2-Dehydro-3-deoxy-L-galactonate; D-Ribulose 1-phosphate; 4-Deoxy-L-threo-hex-4-enopyranuronate

Modules complete in this genome
Ascorbate biosynthesis, animals, glucose-1P => ascorbate (M00129)
Glucuronate pathway (uronate pathway) (M00014)

Related pathways
Glycolysis / Gluconeogenesis; Citrate cycle (TCA cycle); Pentose phosphate pathway; Galactose metabolism; Ascorbate and aldarate metabolism; Amino sugar and nucleotide sugar metabolism; Glycerolipid metabolism; Inositol phosphate metabolism; Riboflavin metabolism
